RNA processing > organelle machinery > pre-mRNA splicing > plastidial RNA splicing > group-II intron splicing > CRS2-CAF splicing factor complexes
Pisum sativum, MapMan bin assignment (PLAZA 5.0)

Identifier: 16.11.4.1.1.9
Parent bin: RNA processing > organelle machinery > pre-mRNA splicing > plastidial RNA splicing > group-II intron splicing
Child terms with annotated genes: RNA processing > organelle machinery > pre-mRNA splicing > plastidial RNA splicing > group-II intron splicing > CRS2-CAF splicing factor complexes > component CRS2 (1); RNA processing > organelle machinery > pre-mRNA splicing > plastidial RNA splicing > group-II intron splicing > CRS2-CAF splicing factor complexes > component CAF (2)

RNA processing > organelle machinery > pre-mRNA splicing > plastidial RNA splicing > group-II intron splicing > CRS2-CAF splicing factor complexes > component CRS2 (1):
- Psat3g098200

RNA processing > organelle machinery > pre-mRNA splicing > plastidial RNA splicing > group-II intron splicing > CRS2-CAF splicing factor complexes > component CAF (2):
Psat7g015680 Psat4g113640
